Organism: Chlamydomonas reinhardtii
Source: MapMan bin assignment (PLAZA 5.0)

Genes assigned to this bin (1):
- CHLRE_04g223800v5 (uncharacterized protein)

MapMan bin: Enzyme classification > EC_4 lyases > EC_4.2 carbon-oxygen lyase
Identifier: 50.4.2
Parent bin: Enzyme classification > EC_4 lyases
